Sevir.5G002300 targets
Setaria viridis, PlantRegMap

Method: promoter scan with the factor's binding motif, no further support

Genes with the motif in their promoter (875):
Sevir.1G006200, Sevir.1G007400, Sevir.1G012900, Sevir.1G018100, Sevir.1G022300, Sevir.1G026500, Sevir.1G027800, Sevir.1G032600, Sevir.1G037500, Sevir.1G043900, Sevir.1G045500, Sevir.1G046200, Sevir.1G050400, Sevir.1G053900, Sevir.1G063300, Sevir.1G064200, Sevir.1G064800, Sevir.1G068900, Sevir.1G070900, Sevir.1G071800, Sevir.1G078600, Sevir.1G078800, Sevir.1G079300, Sevir.1G082600, Sevir.1G085000,
Sevir.1G087500, Sevir.1G100600, Sevir.1G105400, Sevir.1G107200, Sevir.1G115400, Sevir.1G127200, Sevir.1G129600, Sevir.1G132300, Sevir.1G132600, Sevir.1G132700, Sevir.1G136400, Sevir.1G138600, Sevir.1G141700, Sevir.1G148100, Sevir.1G154400, Sevir.1G156800, Sevir.1G162500, Sevir.1G166000, Sevir.1G168300, Sevir.1G168900, Sevir.1G172700, Sevir.1G175100, Sevir.1G175700, Sevir.1G176900, Sevir.1G178100,
Sevir.1G180100, Sevir.1G185500, Sevir.1G188800, Sevir.1G190400, Sevir.1G190900, Sevir.1G217900, Sevir.1G224000, Sevir.1G224500, Sevir.1G226900, Sevir.1G229300, Sevir.1G229400, Sevir.1G236300, Sevir.1G244800, Sevir.1G249200, Sevir.1G254500, Sevir.1G255500, Sevir.1G262900, Sevir.1G276100, Sevir.1G277900, Sevir.1G279300, Sevir.1G286300, Sevir.1G290000, Sevir.1G292500, Sevir.1G296700, Sevir.1G296900,
Sevir.1G305800, Sevir.1G311700, Sevir.1G311800, Sevir.1G317100, Sevir.1G330200, Sevir.1G332400, Sevir.1G333000, Sevir.1G339600, Sevir.1G348000, Sevir.1G351000, Sevir.1G351100, Sevir.1G356200, Sevir.1G364500, Sevir.1G384600, Sevir.1G386400, Sevir.2G002700, Sevir.2G004400, Sevir.2G009100, Sevir.2G021300, Sevir.2G023500, Sevir.2G028900, Sevir.2G037700, Sevir.2G048300, Sevir.2G053100, Sevir.2G061200,
Sevir.2G063600, Sevir.2G073500, Sevir.2G080800, Sevir.2G082800, Sevir.2G088000, Sevir.2G090400, Sevir.2G090600, Sevir.2G091200, Sevir.2G091400, Sevir.2G095900, Sevir.2G096400, Sevir.2G097300, Sevir.2G103700, Sevir.2G108200, Sevir.2G109200, Sevir.2G109900, Sevir.2G115700, Sevir.2G118400, Sevir.2G119000, Sevir.2G119900, Sevir.2G124900, Sevir.2G128900, Sevir.2G130300, Sevir.2G130400, Sevir.2G136800,
Sevir.2G148000, Sevir.2G152900, Sevir.2G163900, Sevir.2G167500, Sevir.2G170700, Sevir.2G173300, Sevir.2G181600, Sevir.2G184800, Sevir.2G192200, Sevir.2G192900, Sevir.2G205700, Sevir.2G209100, Sevir.2G220700, Sevir.2G221100, Sevir.2G221500, Sevir.2G224000, Sevir.2G224100, Sevir.2G228400, Sevir.2G229800, Sevir.2G230900, Sevir.2G232900, Sevir.2G237200, Sevir.2G237600, Sevir.2G242700, Sevir.2G242800,
Sevir.2G243000, Sevir.2G248700, Sevir.2G249000, Sevir.2G254200, Sevir.2G256100, Sevir.2G259800, Sevir.2G263700, Sevir.2G266900, Sevir.2G268500, Sevir.2G271200, Sevir.2G271800, Sevir.2G275100, Sevir.2G277300, Sevir.2G279800, Sevir.2G284600, Sevir.2G287300, Sevir.2G287400, Sevir.2G289500, Sevir.2G291200, Sevir.2G299300, Sevir.2G303300, Sevir.2G308100, Sevir.2G318500, Sevir.2G319300, Sevir.2G324100,
Sevir.2G324700, Sevir.2G326600, Sevir.2G331100, Sevir.2G336300, Sevir.2G347200, Sevir.2G351700, Sevir.2G355600, Sevir.2G355700, Sevir.2G355800, Sevir.2G356200, Sevir.2G359100, Sevir.2G361200, Sevir.2G367600, Sevir.2G378000, Sevir.2G390900, Sevir.2G392300, Sevir.2G393200, Sevir.2G400000, Sevir.2G402700, Sevir.2G408700, Sevir.2G410800, Sevir.2G410900, Sevir.2G415600, Sevir.2G415900, Sevir.2G418500,
Sevir.2G421200, Sevir.2G436100, Sevir.2G436400, Sevir.2G442500, Sevir.2G450000, Sevir.3G001600, Sevir.3G006500, Sevir.3G011300, Sevir.3G021600, Sevir.3G022200, Sevir.3G031000, Sevir.3G038200, Sevir.3G039700, Sevir.3G044700, Sevir.3G051000, Sevir.3G051900, Sevir.3G052200, Sevir.3G059000, Sevir.3G059300, Sevir.3G060100, Sevir.3G060600, Sevir.3G061800, Sevir.3G065000, Sevir.3G069700, Sevir.3G071800,
Sevir.3G073500, Sevir.3G074900, Sevir.3G078200, Sevir.3G082600, Sevir.3G087700, Sevir.3G090100, Sevir.3G090700, Sevir.3G092200, Sevir.3G096400, Sevir.3G097800, Sevir.3G099900, Sevir.3G108300, Sevir.3G109300, Sevir.3G110000, Sevir.3G112300, Sevir.3G119600, Sevir.3G124000, Sevir.3G124200, Sevir.3G126600, Sevir.3G127500, Sevir.3G128500, Sevir.3G136000, Sevir.3G137800, Sevir.3G169900, Sevir.3G176500,
Sevir.3G185400, Sevir.3G186000, Sevir.3G191100, Sevir.3G191200, Sevir.3G194200, Sevir.3G194300, Sevir.3G196700, Sevir.3G203300, Sevir.3G210200, Sevir.3G212200, Sevir.3G216200, Sevir.3G226800, Sevir.3G235600, Sevir.3G244900, Sevir.3G248500, Sevir.3G255700, Sevir.3G263300, Sevir.3G266400, Sevir.3G271400, Sevir.3G273200, Sevir.3G273400, Sevir.3G275100, Sevir.3G280000, Sevir.3G284600, Sevir.3G287000,
Sevir.3G287700, Sevir.3G291900, Sevir.3G298200, Sevir.3G298600, Sevir.3G299600, Sevir.3G301100, Sevir.3G301300, Sevir.3G306300, Sevir.3G308700, Sevir.3G311700, Sevir.3G320300, Sevir.3G323500, Sevir.3G326700, Sevir.3G336700, Sevir.3G337500, Sevir.3G346100, Sevir.3G361500, Sevir.3G362900, Sevir.3G365100, Sevir.3G365300, Sevir.3G373400, Sevir.3G375200, Sevir.3G379200, Sevir.3G385600, Sevir.3G391800,
Sevir.3G392800, Sevir.3G399500, Sevir.3G400100, Sevir.3G417200, Sevir.3G420300, Sevir.4G000500, Sevir.4G001900, Sevir.4G006200, Sevir.4G008500, Sevir.4G009100, Sevir.4G022700, Sevir.4G022900, Sevir.4G024700, Sevir.4G028200, Sevir.4G029500, Sevir.4G039100, Sevir.4G044400, Sevir.4G049900, Sevir.4G069800, Sevir.4G079100, Sevir.4G083900, Sevir.4G090700, Sevir.4G096600, Sevir.4G100900, Sevir.4G101400,
Sevir.4G106700, Sevir.4G108600, Sevir.4G115200, Sevir.4G119300, Sevir.4G120900, Sevir.4G123700, Sevir.4G128200, Sevir.4G130800, Sevir.4G131400, Sevir.4G135300, Sevir.4G135900, Sevir.4G137500, Sevir.4G138600, Sevir.4G142200, Sevir.4G162700, Sevir.4G162800, Sevir.4G165900, Sevir.4G172200, Sevir.4G175700, Sevir.4G188900, Sevir.4G191900, Sevir.4G193700, Sevir.4G195700, Sevir.4G199700, Sevir.4G203800,
Sevir.4G207300, Sevir.4G210800, Sevir.4G212400, Sevir.4G212800, Sevir.4G217700, Sevir.4G235100, Sevir.4G237700, Sevir.4G238200, Sevir.4G239600, Sevir.4G247400, Sevir.4G250600, Sevir.4G250700, Sevir.4G251300, Sevir.4G259500, Sevir.4G263000, Sevir.4G264800, Sevir.4G267100, Sevir.4G267200, Sevir.4G271700, Sevir.4G273600, Sevir.4G282100, Sevir.4G282600, Sevir.4G286100, Sevir.4G300600, Sevir.4G302900,
Sevir.4G303800, Sevir.4G303900, Sevir.4G304600, Sevir.4G304700, Sevir.5G003100, Sevir.5G003200, Sevir.5G009900, Sevir.5G011100, Sevir.5G016300, Sevir.5G021200, Sevir.5G026700, Sevir.5G032200, Sevir.5G035200, Sevir.5G039400, Sevir.5G049100, Sevir.5G056900, Sevir.5G059700, Sevir.5G062700, Sevir.5G063500, Sevir.5G064100, Sevir.5G064500, Sevir.5G069500, Sevir.5G075200, Sevir.5G078500, Sevir.5G079100,
Sevir.5G083400, Sevir.5G084400, Sevir.5G089900, Sevir.5G090900, Sevir.5G091600, Sevir.5G092900, Sevir.5G096900, Sevir.5G105800, Sevir.5G106500, Sevir.5G107100, Sevir.5G116000, Sevir.5G135500, Sevir.5G140100, Sevir.5G153500, Sevir.5G156500, Sevir.5G157300, Sevir.5G158500, Sevir.5G162600, Sevir.5G165100, Sevir.5G166700, Sevir.5G168600, Sevir.5G173100, Sevir.5G186700, Sevir.5G189900, Sevir.5G191600,
Sevir.5G197000, Sevir.5G197500, Sevir.5G197600, Sevir.5G202500, Sevir.5G204900, Sevir.5G209400, Sevir.5G216000, Sevir.5G222200, Sevir.5G223200, Sevir.5G225000, Sevir.5G245300, Sevir.5G251800, Sevir.5G256200, Sevir.5G263600, Sevir.5G263700, Sevir.5G268000, Sevir.5G273300, Sevir.5G276100, Sevir.5G278100, Sevir.5G287800, Sevir.5G305200, Sevir.5G309300, Sevir.5G313300, Sevir.5G313700, Sevir.5G317900,
Sevir.5G322600, Sevir.5G325200, Sevir.5G333900, Sevir.5G336400, Sevir.5G341400, Sevir.5G344900, Sevir.5G353200, Sevir.5G353600, Sevir.5G357100, Sevir.5G374100, Sevir.5G380900, Sevir.5G386000, Sevir.5G390400, Sevir.5G394900, Sevir.5G396700, Sevir.5G408100, Sevir.5G412100, Sevir.5G420700, Sevir.5G427200, Sevir.5G429300, Sevir.5G432700, Sevir.5G438200, Sevir.5G438700, Sevir.5G439600, Sevir.5G440400,
Sevir.5G462300, Sevir.5G464200, Sevir.5G473400, Sevir.6G003000, Sevir.6G006000, Sevir.6G009800, Sevir.6G018600, Sevir.6G019900, Sevir.6G021500, Sevir.6G034400, Sevir.6G044200, Sevir.6G045400, Sevir.6G051900, Sevir.6G053400, Sevir.6G053800, Sevir.6G055100, Sevir.6G057600, Sevir.6G058400, Sevir.6G060300, Sevir.6G064600, Sevir.6G070600, Sevir.6G072500, Sevir.6G073300, Sevir.6G076200, Sevir.6G076600,
Sevir.6G080500, Sevir.6G085300, Sevir.6G087200, Sevir.6G092700, Sevir.6G094600, Sevir.6G095000, Sevir.6G096600, Sevir.6G113600, Sevir.6G115000, Sevir.6G125700, Sevir.6G126400, Sevir.6G126600, Sevir.6G127100, Sevir.6G137800, Sevir.6G142300, Sevir.6G143200, Sevir.6G155200, Sevir.6G163400, Sevir.6G164200, Sevir.6G164400, Sevir.6G167900, Sevir.6G168300, Sevir.6G169600, Sevir.6G170400, Sevir.6G172200,
Sevir.6G172600, Sevir.6G183700, Sevir.6G192300, Sevir.6G192700, Sevir.6G192900, Sevir.6G197900, Sevir.6G199600, Sevir.6G201200, Sevir.6G203500, Sevir.6G212900, Sevir.6G216800, Sevir.6G220600, Sevir.6G222200, Sevir.6G234900, Sevir.6G238400, Sevir.6G239600, Sevir.6G239900, Sevir.6G243000, Sevir.6G244600, Sevir.6G244800, Sevir.6G245700, Sevir.6G247000, Sevir.6G248600, Sevir.6G249900, Sevir.6G259100,
Sevir.7G006900, Sevir.7G013000, Sevir.7G018300, Sevir.7G018400, Sevir.7G018900, Sevir.7G019300, Sevir.7G026100, Sevir.7G026300, Sevir.7G027900, Sevir.7G031000, Sevir.7G036700, Sevir.7G036900, Sevir.7G038600, Sevir.7G044400, Sevir.7G044600, Sevir.7G049000, Sevir.7G052000, Sevir.7G057000, Sevir.7G065500, Sevir.7G068500, Sevir.7G069300, Sevir.7G069800, Sevir.7G070100, Sevir.7G070600, Sevir.7G070800,
Sevir.7G071100, Sevir.7G072200, Sevir.7G072300, Sevir.7G073100, Sevir.7G073600, Sevir.7G079800, Sevir.7G084900, Sevir.7G086800, Sevir.7G087200, Sevir.7G090600, Sevir.7G091800, Sevir.7G095400, Sevir.7G100200, Sevir.7G105000, Sevir.7G108900, Sevir.7G111100, Sevir.7G123800, Sevir.7G123900, Sevir.7G125200, Sevir.7G135800, Sevir.7G137300, Sevir.7G137600, Sevir.7G137700, Sevir.7G138300, Sevir.7G143500,
Sevir.7G147000, Sevir.7G161600, Sevir.7G176100, Sevir.7G184000, Sevir.7G184300, Sevir.7G185000, Sevir.7G186300, Sevir.7G189000, Sevir.7G191900, Sevir.7G195800, Sevir.7G196800, Sevir.7G197300, Sevir.7G206900, Sevir.7G212300, Sevir.7G213800, Sevir.7G213900, Sevir.7G217700, Sevir.7G221700, Sevir.7G228500, Sevir.7G239500, Sevir.7G240300, Sevir.7G248100, Sevir.7G250900, Sevir.7G261100, Sevir.7G269600,
Sevir.7G273100, Sevir.7G274000, Sevir.7G276400, Sevir.7G279300, Sevir.7G280500, Sevir.7G284400, Sevir.7G286100, Sevir.7G286200, Sevir.7G286500, Sevir.7G288100, Sevir.7G290400, Sevir.7G291500, Sevir.7G294300, Sevir.7G299700, Sevir.7G304700, Sevir.7G314900, Sevir.7G315500, Sevir.7G317900, Sevir.7G325700, Sevir.7G326100, Sevir.7G327100, Sevir.7G329800, Sevir.7G335000, Sevir.8G009400, Sevir.8G022800,
Sevir.8G030300, Sevir.8G033000, Sevir.8G033300, Sevir.8G036800, Sevir.8G038300, Sevir.8G043600, Sevir.8G047000, Sevir.8G049800, Sevir.8G051700, Sevir.8G052100, Sevir.8G058200, Sevir.8G066700, Sevir.8G068300, Sevir.8G080000, Sevir.8G082800, Sevir.8G085700, Sevir.8G087300, Sevir.8G088500, Sevir.8G090700, Sevir.8G096200, Sevir.8G098400, Sevir.8G099700, Sevir.8G101800, Sevir.8G102300, Sevir.8G104800,
Sevir.8G108900, Sevir.8G111000, Sevir.8G119200, Sevir.8G123000, Sevir.8G126200, Sevir.8G126700, Sevir.8G126900, Sevir.8G131000, Sevir.8G133000, Sevir.8G134700, Sevir.8G138900, Sevir.8G142400, Sevir.8G143800, Sevir.8G144200, Sevir.8G145100, Sevir.8G149400, Sevir.8G151500, Sevir.8G153200, Sevir.8G156100, Sevir.8G156500, Sevir.8G156700, Sevir.8G163500, Sevir.8G165000, Sevir.8G166600, Sevir.8G168600,
Sevir.8G168700, Sevir.8G176200, Sevir.8G177500, Sevir.8G182600, Sevir.8G185600, Sevir.8G187500, Sevir.8G189000, Sevir.8G189900, Sevir.8G192000, Sevir.8G193200, Sevir.8G196500, Sevir.8G196900, Sevir.8G197400, Sevir.8G197900, Sevir.8G198300, Sevir.8G202000, Sevir.8G203000, Sevir.8G211300, Sevir.8G212200, Sevir.8G215300, Sevir.8G224600, Sevir.8G224700, Sevir.8G233600, Sevir.8G234600, Sevir.8G237700,
Sevir.8G251000, Sevir.8G252400, Sevir.8G254800, Sevir.8G255500, Sevir.8G256900, Sevir.8G257100, Sevir.8G259000, Sevir.8G259700, Sevir.9G011500, Sevir.9G015600, Sevir.9G027500, Sevir.9G028200, Sevir.9G028300, Sevir.9G029600, Sevir.9G034600, Sevir.9G037600, Sevir.9G037800, Sevir.9G039500, Sevir.9G040000, Sevir.9G042200, Sevir.9G042600, Sevir.9G046000, Sevir.9G048800, Sevir.9G051000, Sevir.9G056200,
Sevir.9G056500, Sevir.9G060800, Sevir.9G063400, Sevir.9G063500, Sevir.9G063700, Sevir.9G068000, Sevir.9G069100, Sevir.9G079400, Sevir.9G086300, Sevir.9G087600, Sevir.9G098200, Sevir.9G103000, Sevir.9G105100, Sevir.9G110500, Sevir.9G110700, Sevir.9G111900, Sevir.9G112900, Sevir.9G113600, Sevir.9G114100, Sevir.9G114600, Sevir.9G117200, Sevir.9G121300, Sevir.9G125400, Sevir.9G127700, Sevir.9G137900,
Sevir.9G143300, Sevir.9G147000, Sevir.9G148500, Sevir.9G149100, Sevir.9G150200, Sevir.9G156400, Sevir.9G158500, Sevir.9G170300, Sevir.9G179200, Sevir.9G179900, Sevir.9G184600, Sevir.9G199600, Sevir.9G201800, Sevir.9G205900, Sevir.9G212100, Sevir.9G216900, Sevir.9G217800, Sevir.9G217900, Sevir.9G220200, Sevir.9G223800, Sevir.9G224600, Sevir.9G228300, Sevir.9G238900, Sevir.9G247800, Sevir.9G251000,
Sevir.9G265100, Sevir.9G267600, Sevir.9G268200, Sevir.9G268900, Sevir.9G272100, Sevir.9G279000, Sevir.9G282000, Sevir.9G285800, Sevir.9G288000, Sevir.9G289000, Sevir.9G290900, Sevir.9G294700, Sevir.9G296500, Sevir.9G297800, Sevir.9G298800, Sevir.9G300200, Sevir.9G300400, Sevir.9G300900, Sevir.9G304700, Sevir.9G313300, Sevir.9G317600, Sevir.9G318800, Sevir.9G324400, Sevir.9G327400, Sevir.9G328000,
Sevir.9G328500, Sevir.9G333800, Sevir.9G337600, Sevir.9G339200, Sevir.9G344800, Sevir.9G346000, Sevir.9G356800, Sevir.9G361200, Sevir.9G369800, Sevir.9G385000, Sevir.9G386700, Sevir.9G390800, Sevir.9G391900, Sevir.9G396400, Sevir.9G397300, Sevir.9G413400, Sevir.9G419700, Sevir.9G427500, Sevir.9G429800, Sevir.9G432200, Sevir.9G442500, Sevir.9G452300, Sevir.9G464300, Sevir.9G467900, Sevir.9G477900,
Sevir.9G485000, Sevir.9G486400, Sevir.9G495800, Sevir.9G498500, Sevir.9G500000, Sevir.9G504500, Sevir.9G510000, Sevir.9G510700, Sevir.9G515600, Sevir.9G519800, Sevir.9G523500, Sevir.9G529700, Sevir.9G536300, Sevir.9G549600, Sevir.9G551000, Sevir.9G552700, Sevir.9G556500, Sevir.9G559200, Sevir.9G560800, Sevir.9G562200, Sevir.9G568100, Sevir.9G572500, Sevir.9G573900, Sevir.J003300, Sevir.J008800
